Fatty acid beta-oxidation in Dyadobacter luteus

Class: Lipid metabolism. Proteins placed by automatic annotation (unreviewed entries).

Member: 3-hydroxyacyl-CoA dehydrogenase (EC 1.1.1.35). Genes: DSL64_14515 (A0A3D8YAM0)
  a (3S)-3-hydroxyacyl-CoA + NAD(+) = a 3-oxoacyl-CoA + NADH + H(+) [RHEA:22432]
Other members. Genes: DSL64_23535 (A0A3D8Y575)
